A KEGG organism pathway
Organism: Prevotella nigrescens (Prokaryotes > Bacteria > Bacteroidota > Prevotella)
Projected from a reference pathway through KEGG orthologs, so not all of it need apply to this organism.
Only part of this genome's gene assignments is listed here.

## Reactions
- CDP-diacylglycerol => Phosphatidylserine. CDP-diacylglycerol + L-Serine <=> CMP + Phosphatidylserine (R01800, EC 2.7.8.8). Catalysed by CDP-diacylglycerol---serine O-phosphatidyltransferase: pssA (J5A59_10700).
- Phosphatidylglycerol => Cardiolipin. 2 Phosphatidylglycerol <=> Cardiolipin + Glycerol (R07390, EC 2.7.8.-). Catalysed by cardiolipin synthase A/B: cls (J5A59_09305), cls (J5A59_11775).

Name of this pathway: Glycerophospholipid metabolism - Prevotella nigrescens
KEGG pathway pni00564
Class: Metabolism > Lipid metabolism

## Modules complete in this genome
- Phosphatidylethanolamine (PE) biosynthesis, PA => PS => PE (M00093)
